# Protein biosynthesis > mRNA quality control > NMD Nonsense-Mediated Decay > effector protein (SMG7)

Organism: Triticum dicoccoides
Source: MapMan bin assignment (PLAZA 5.0)

Genes assigned to this bin (2):
- LOC119301097 (protein SMG7-like)
- TRIDC5BG028140

Identifier: 17.3.2.6
Parent bin: Protein biosynthesis > mRNA quality control > NMD Nonsense-Mediated Decay
